# Protein biosynthesis > organelle machinery > plastidial ribosome > large ribosomal subunit proteome > component psRPL11

Organism: Cucumis sativus L.
Source: MapMan bin assignment (PLAZA 5.0)

Genes assigned to this bin (1):
- CsaV3_5G001490

Identifier: 17.7.2.1.9
Parent bin: Protein biosynthesis > organelle machinery > plastidial ribosome > large ribosomal subunit proteome
